Organism: Pneumocystis carinii B80. Proteins placed by automatic annotation (unreviewed entries).

Sub-pathway: AMP from IMP
Step 1 of 2: adenylosuccinate synthase (EC 6.3.4.4). Genes: T552_01071 (A0A0W4ZNB7)
  IMP + L-aspartate + GTP = N(6)-(1,2-dicarboxyethyl)-AMP + GDP + phosphate + 2 H(+) [RHEA:15753]
Step 2 of 2: adenylosuccinate lyase (EC 4.3.2.2). Genes: T552_03363 (A0A0W4ZBH6)
  N(6)-(1,2-dicarboxyethyl)-AMP = fumarate + AMP [RHEA:16853]
  (2S)-2-[5-amino-1-(5-phospho-beta-D-ribosyl)imidazole-4-carboxamido]succinate = 5-amino-1-(5-phospho-beta-D-ribosyl)imidazole-4-carboxamide + fumarate [RHEA:23920]

Pathway: AMP biosynthesis via de novo pathway (purine metabolism) in Pneumocystis carinii B80.
